Ascorbate and aldarate metabolism in Klebsiella oxytoca MGH88
Subsystem of AGORA2 Klebsiella oxytoca MGH88, a genome-scale metabolic model of Klebsiella oxytoca MGH88, version 2.01. It holds 6 reactions and 4 genes.
Reactions are grouped by the subsystem they have in other AGORA2 strains.

- L-ascorbate-6-phosphate + H2O → 3-keto-L-gulonate-6-phosphate + H+ in the cytoplasm. L-ascorbate 6-phosphate lactonase (EC 3.1.1.-), encoded by Klebsiella_oxytoca_MGH88__.RAST.CDS.2199.
- D-Galactarate → 5-Dehydro-4-deoxy-D-glucarate + H2O in the cytoplasm. galactarate dehydratase (EC 4.2.1.42), encoded by Klebsiella_oxytoca_MGH88__.RAST.CDS.1121.
- 5-Dehydro-4-deoxy-D-glucarate → 2-Hydroxy-3-oxopropanoate + Pyruvate in the cytoplasm. 5-dehydro-4-deoxyglucarate aldolase (EC 4.1.2.20), encoded by Klebsiella_oxytoca_MGH88__.RAST.CDS.1118.
- 2-Hydroxy-3-oxopropanoate + Pyruvate ⇌ 2-Dehydro-3-deoxy-D-glucarate in the cytoplasm. 2-dehydro-3-deoxyglucarate aldolase (EC 4.1.2.20), encoded by Klebsiella_oxytoca_MGH88__.RAST.CDS.1118.
- D-glucarate(2-) → 5-Dehydro-4-deoxy-D-glucarate + H2O in the cytoplasm. glucarate dehydratase (EC 4.2.1.40), encoded by Klebsiella_oxytoca_MGH88__.RAST.CDS.612.
- D-glucarate(2-) → 2-Dehydro-3-deoxy-D-glucarate + H2O in the cytoplasm. D-glucarate hydro-lyase (EC 4.2.1.40), encoded by Klebsiella_oxytoca_MGH88__.RAST.CDS.612.